Calvin-Benson-Bassham cycle

Organism: Beta vulgaris subsp. vulgaris
Source: SugarbeetCyc enzyme list, placed on PMN pathways by enzyme name (computationally predicted pathway/genome database)

Reaction steps:
1. glycerone phosphate + D-glyceraldehyde 3-phosphate <=> β-D-fructofuranose 1,6-bisphosphate (EC 4.1.2.13; F16ALDOLASE-RXN)
   enzyme: fructose-bisphosphate aldolase, encoded by BV7_159930_UGDI, BV7_160160_NQKH, BV4_078150_CGXU, BV9_216490_WFFM, BV4_091040_CYUU, BV6_129880_FSKG
   follows step 9
2. β-D-fructofuranose 1,6-bisphosphate + H2O => β-D-fructofuranose 6-phosphate + phosphate (EC 3.1.3.11; F16BDEPHOS-RXN; location: periplasm (sensu Gram-negative Bacteria), cytosol)
   enzyme: fructose-1,6-bisphosphatase, encoded by BV4_083350_JSXG, BV9_221420_OHEA, BV1_011460_NXHK, BV5_111310_QXKS, BV5_111330_KHQY, BV5_111340_GRXO
3. β-D-fructofuranose 6-phosphate + D-glyceraldehyde 3-phosphate <=> D-erythrose 4-phosphate + D-xylulose 5-phosphate (EC 2.2.1.1; 2TRANSKETO-RXN)
   enzyme: transketolase, encoded by BV2_044900_JIZK, BV3_055740_UEQE, BV3_070720_QEKF
4. D-xylulose 5-phosphate <=> D-ribulose 5-phosphate (EC 5.1.3.1; RIBULP3EPIM-RXN)
   enzyme: ribulose-phosphate 3-epimerase, encoded by BV2_039810_MEJM, BV5_114350_CNCI
   follows step 12
5. D-ribulose 5-phosphate + ATP => H+ + D-ribulose-1,5-bisphosphate + ADP (EC 2.7.1.19; PHOSPHORIBULOKINASE-RXN)
   enzyme: phosphoribulokinase, encoded by BV5_107370_RSXD
   follows step 13
6. D-ribulose-1,5-bisphosphate + CO2 + H2O => 2 3-phospho-D-glycerate + 2 H+ (EC 4.1.1.39; RIBULOSE-BISPHOSPHATE-CARBOXYLASE-RXN)
   enzyme: ribulose bisphosphate carboxylase, encoded by BV7_180280_ANPF, BV7_180300_FQGA, BV4_085930_FFDS, BV4_092570_EWSF, BV2_026810_HFXX, BV2_026820_QKGN, BV2_026840_JYCS, BV2_026850_AIZD, BV2_037220_QWYK, BV_017280_JWYU, BV_027550_QGIU, BV_029470_STXP, BV_030460_YTPH, BV3_057640_EPIM, BV3_057650_WRWT, BV_038130_PQTF
7. 3-phospho-D-glycerate + ATP <=> 3-phospho-D-glyceroyl phosphate + ADP (EC 2.7.2.3; PHOSGLYPHOS-RXN)
   enzyme: phosphoglycerate kinase, encoded by BV7_161710_ASZC, BV2_038140_GCZG, BV2_038200_EZCP
8. 3-phospho-D-glyceroyl phosphate + NADPH + H+ => D-glyceraldehyde 3-phosphate + phosphate + NADP+ (EC 1.2.1.13; 1.2.1.13-RXN)
   enzyme: glyceraldehyde-3-phosphate dehydrogenase, encoded by BV7_162310_RPEC, BV1_014260_WAOC, BV4_094590_JFTX, BV2_047810_SMMY, BV5_110740_YGNN, BV6_151550_NZQF
9. D-glyceraldehyde 3-phosphate <=> glycerone phosphate (EC 5.3.1.1; TRIOSEPISOMERIZATION-RXN)
   enzyme: triose-phosphate isomerase, encoded by BV7_173820_JRWK, BV9_214650_TDAY, BV2_024780_OACF
10. D-sedoheptulose 1,7-bisphosphate <=> glycerone phosphate + D-erythrose 4-phosphate (EC 4.1.2.13; SEDOBISALDOL-RXN)
   no enzyme is linked to this step in the database
11. H2O + D-sedoheptulose 1,7-bisphosphate => D-sedoheptulose 7-phosphate + phosphate (EC 3.1.3.37; SEDOHEPTULOSE-BISPHOSPHATASE-RXN)
   enzyme: sedoheptulose bisphosphatase, encoded by BV2_024290_RMPF
12. D-sedoheptulose 7-phosphate + D-glyceraldehyde 3-phosphate <=> D-ribose 5-phosphate + D-xylulose 5-phosphate (EC 2.2.1.1; 1TRANSKETO-RXN)
   enzyme: transketolase, encoded by BV2_044900_JIZK, BV3_055740_UEQE, BV3_070720_QEKF
13. D-ribose 5-phosphate <=> D-ribulose 5-phosphate (EC 5.3.1.6; RIB5PISOM-RXN)
   enzyme: ribose-5-phosphate isomerase, encoded by BV8_187830_KWFK, BV4_076550_HMZE, BV4_082020_UGSA, BV4_083630_JOFX

Genes (51): BV7_159930_UGDI, BV7_160160_NQKH, BV4_078150_CGXU, BV9_216490_WFFM, BV4_091040_CYUU, BV6_129880_FSKG, BV4_083350_JSXG, BV9_221420_OHEA, BV1_011460_NXHK, BV5_111310_QXKS, BV5_111330_KHQY, BV5_111340_GRXO, BV2_044900_JIZK, BV3_055740_UEQE, BV3_070720_QEKF, BV2_039810_MEJM, BV5_114350_CNCI, BV5_107370_RSXD, BV7_180280_ANPF, BV7_180300_FQGA, BV4_085930_FFDS, BV4_092570_EWSF, BV2_026810_HFXX, BV2_026820_QKGN, BV2_026840_JYCS, BV2_026850_AIZD, BV2_037220_QWYK, BV_017280_JWYU, BV_027550_QGIU, BV_029470_STXP, BV_030460_YTPH, BV3_057640_EPIM, BV3_057650_WRWT, BV_038130_PQTF, BV7_161710_ASZC, BV2_038140_GCZG, BV2_038200_EZCP, BV7_162310_RPEC, BV1_014260_WAOC, BV4_094590_JFTX, BV2_047810_SMMY, BV5_110740_YGNN, BV6_151550_NZQF, BV7_173820_JRWK, BV9_214650_TDAY, BV2_024780_OACF, BV2_024290_RMPF, BV8_187830_KWFK, BV4_076550_HMZE, BV4_082020_UGSA, BV4_083630_JOFX

Identifier: CALVIN-PWY
Synonyms: photosynthetic dark reactions; photosynthetic CO2 fixation; reductive pentose phosphate pathway; Calvin cycle; photosynthesis - dark reaction; carbon fixation; Calvin-Benson cycle
Pathway class: Autotrophic CO2 Fixation; Sugar Biosynthesis
Part of: oxygenic photosynthesis
Evidence in the reference record: computational

Summary (from the reference record of this pathway):
General Information: Rubisco (ribulose bisphosphate carboxylase/oxygenase) is a bifunctional enzyme that catalyzes both the carboxylation and oxygenation of D-ribulose-1,5-bisphosphate (RuBP). The carboxylation process is generally known as CO2 fixation (this pathway) whereas the oxygenation process is known as photorespiration (photorespiration). This pathway is the only pathway in plants that can catalyze the net fixation of CO2. Indeed, globally through the action of the metabolic process, three molecules CO2 are combined along with one Pi into a three-carbon sugar phosphate (D-glyceraldehyde 3-phosphate and glycerone phosphate, which interconvert and are also known as triose-P). This cycle occurs in the stroma of the chloroplasts. It is composed of 13 reactions catalyzed by 11 enzymes. The pathway has three distinct phases: (i) one of the major steps of the pathway is the carboxylation of RuBP by Rubisco into two molecules of 3-phospho-D-glycerate; (ii) the reduction of 3-phospho-D-glycerate into triose-P; and (iii) the regeneration of the primary acceptor RuBP. As a result, it takes three turns of the cycle to generate one net molecule of triose-P. This triose-P can have several fates: it can be used (i) to generate more RuBP (five turns of the cycle will generate an additional RuBP molecule if triose-P is reinvested); (ii) to produce starch in the chloroplast (see starch biosynthesis); (iii) to produce sucrose (see PWYQT-4428); or (iv) to be converted into 3-phospho-D-glycerate, thereby generating ATP and reductant [NAD(P)H] (Note: the latter two conversions occur in the cytosol and require triose-P to be exported from the chloroplast via the phosphate translocator in exchange from Pi from the cytosol). The Calvin cycle has many regulatory points of control, some of which are reviewed in. Three factors will be noted here that determine the rate of cycling of the pathway: (i) the rate of utilization of triose-P for the synthesis of carbohydrates and other compounds, (ii) light by way of the electron transport at the level of the redox regulation by the thioredoxin system, the modulation of enzymatic activity by NADPH and ATP, and changes in stromal pH and Mg2+; and (iii) the regulation of Rubisco by CO2 (of which the regulation by CPDQT-10 is an element; see CA1P biosynthesis).
